Glycine cleavage in Otariodibacter oris Baika1

Genome GCF_009684715.1 (Gammaproteobacteria); 1 of 5 orthologous groups present.

- Lpd, Dihydrolipoyl dehydrogenase (COG1249; EC 1.8.1.4): A6A10_RS00475 (WP_121122960.1, 470 aa), A6A10_RS03785 (WP_121121829.1, 474 aa), A6A10_RS06680 (WP_121122326.1, 451 aa)
Not found in this genome: GcvP1 (COG0403), GcvP2 (COG1003), GcvT (COG0404), GcvH (COG0509)
